Clusters of the STRING functional association network
Organism: Rosa chinensis

Mixed, incl. H2C2 zinc finger, and LDOC1-related: A0A2P6P608, A0A2P6PUR0, A0A2P6QZJ7, A0A2P6R7G4, A0A2P6RPG4
Reverse transcriptase/Diguanylate cyclase domain, and Chromo-like domain superfamily: A0A2P6QLI4, A0A2P6QWF2, A0A2P6RGT9, A0A2P6RVX4, A0A2P6RZS2
Mixed, incl. H2C2 zinc finger, and Reverse transcriptase, RNase H-like domain: A0A2P6Q7K5, A0A2P6R8R7, A0A2P6RLP7, A0A2P6RNM1, A0A2P6RUT4, A0A2P6S8Y7
Seed maturation protein, and Reverse transcriptase, RNase H-like domain: A0A2P6QGJ5, A0A2P6R697, A0A2P6RTU3, A0A2P6S8R1, A0A2P6S8V2
Mixed, incl. H2C2 zinc finger, and LDOC1-related: A0A2P6Q5X1, A0A2P6R6E1, A0A2P6RGV5, A0A2P6RHK9, A0A2P6S6Y7
Reverse transcriptase domain, and PRC1 complex: A0A2P6P2U0, A0A2P6PAA9, A0A2P6PFJ6, A0A2P6PGU0, A0A2P6PW61, A0A2P6Q8U5, A0A2P6Q982, A0A2P6QAL2, A0A2P6QUE7, A0A2P6QVE0, A0A2P6QWJ2, A0A2P6R2E6, A0A2P6RAU6, A0A2P6RGM3, A0A2P6RIJ8, A0A2P6RW94, A0A2P6RZA3, A0A2P6S9N7, A0A2P6SF89, A0A2P6SFP1, A0A2P6SHU0
Reverse transcriptase domain, and Endonuclease/exonuclease/phosphatase superfamily: A0A2P6PAA9, A0A2P6PGU0, A0A2P6Q8U5, A0A2P6Q982, A0A2P6QAL2, A0A2P6QUE7, A0A2P6QVE0, A0A2P6QWJ2, A0A2P6RGM3, A0A2P6RW94, A0A2P6RZA3, A0A2P6S9N7, A0A2P6SHU0
Reverse transcriptase domain, and Endonuclease/exonuclease/phosphatase superfamily: A0A2P6PGU0, A0A2P6QAL2, A0A2P6QVE0, A0A2P6QWJ2, A0A2P6RW94
Reverse transcriptase domain: A0A2P6PAA9, A0A2P6Q982, A0A2P6RGM3, A0A2P6RZA3, A0A2P6S9N7, A0A2P6SHU0
Mixed, incl. Soladodine glucosyltransferase activity, and Protein adenylyltransferase SelO: A0A0E3UPY9, A0A2P6P6U0, A0A2P6PGL9, A0A2P6PLP6, A0A2P6PLT0, A0A2P6PS02, A0A2P6PUI3, A0A2P6PUI9, A0A2P6PX33, A0A2P6PZ00, A0A2P6Q1N7, A0A2P6Q762, A0A2P6QAP3, A0A2P6QB57, A0A2P6QFG5, A0A2P6QG90, A0A2P6QK40, A0A2P6QMD4, A0A2P6QMF0, A0A2P6QMF2, A0A2P6QMI0, A0A2P6QU86, A0A2P6R377, A0A2P6R396, A0A2P6R4F1, A0A2P6R573, A0A2P6R914, A0A2P6RDW8, A0A2P6RGA9, A0A2P6RP95, A0A2P6RP98, A0A2P6RPD4, A0A2P6RQV5, A0A2P6S0T6, A0A2P6S3M8, A0A2P6S890, A0A2P6S891, A0A2P6SF20
Mixed, incl. Protein adenylyltransferase SelO, and AhpC/TSA antioxidant enzyme: A0A0E3UPY9, A0A2P6PLP6, A0A2P6PLT0, A0A2P6PX33, A0A2P6PZ00, A0A2P6Q1N7, A0A2P6QB57, A0A2P6QFG5, A0A2P6QK40, A0A2P6QMD4, A0A2P6QMF0, A0A2P6QMF2, A0A2P6QMI0, A0A2P6QU86, A0A2P6R377, A0A2P6R914, A0A2P6RGA9, A0A2P6RP95, A0A2P6RP98, A0A2P6RPD4, A0A2P6S3M8, A0A2P6S890
Mixed, incl. Protein adenylyltransferase SelO, and AhpC/TSA antioxidant enzyme: A0A2P6QK40, A0A2P6QMD4, A0A2P6QMF0, A0A2P6QMF2, A0A2P6QMI0, A0A2P6QU86, A0A2P6R377, A0A2P6R914, A0A2P6RGA9, A0A2P6RP95, A0A2P6RP98, A0A2P6RPD4
Protein adenylyltransferase SelO, and Rdx family: A0A2P6QK40, A0A2P6QMD4, A0A2P6QMF0, A0A2P6QMF2, A0A2P6QMI0, A0A2P6QU86, A0A2P6R914
Mixed, incl. Synthesis of Lipoxins (LX), and Glycosyltransferase family 28 N-terminal domain: A0A0E3UPY9, A0A2P6PLP6, A0A2P6PLT0, A0A2P6PX33, A0A2P6PZ00, A0A2P6Q1N7, A0A2P6QB57, A0A2P6QFG5, A0A2P6S3M8, A0A2P6S890
Glycosyltransferase family 28 N-terminal domain, and Peptidase of plants and bacteria: A0A2P6PLP6, A0A2P6PLT0, A0A2P6PZ00, A0A2P6QFG5, A0A2P6S890
Soladodine glucosyltransferase activity, and O-linked glycosylation of mucins: A0A2P6PGL9, A0A2P6PS02, A0A2P6PUI3, A0A2P6PUI9, A0A2P6Q762, A0A2P6QAP3, A0A2P6QG90, A0A2P6R396, A0A2P6R4F1, A0A2P6R573, A0A2P6RDW8, A0A2P6RQV5, A0A2P6S0T6, A0A2P6S891, A0A2P6SF20
Soladodine glucosyltransferase activity, and O-linked glycosylation of mucins: A0A2P6PGL9, A0A2P6PS02, A0A2P6PUI3, A0A2P6Q762, A0A2P6QG90, A0A2P6R396, A0A2P6R4F1, A0A2P6RDW8, A0A2P6S891, A0A2P6SF20
O-linked glycosylation of mucins, and Extensin metabolic process: A0A2P6PS02, A0A2P6Q762, A0A2P6QG90, A0A2P6R4F1, A0A2P6RDW8
Mixed, incl. Plant mutator transposase zinc finger, and DDE transposase sub-family: A0A2P6P3K9, A0A2P6P812, A0A2P6PB08, A0A2P6PD28, A0A2P6PF79, A0A2P6PHE8, A0A2P6PPU1, A0A2P6PVL0, A0A2P6Q0V3, A0A2P6Q550, A0A2P6Q741, A0A2P6QAC8, A0A2P6QAK1, A0A2P6QBQ4, A0A2P6QBX2, A0A2P6QDG2, A0A2P6QEZ4, A0A2P6QMR8, A0A2P6QQN4, A0A2P6QR57, A0A2P6QS96, A0A2P6QYF2, A0A2P6R1G4, A0A2P6R6H8, A0A2P6R9J9, A0A2P6R9K8, A0A2P6RD33, A0A2P6RH05, A0A2P6RU68, A0A2P6RY25, A0A2P6RZE9, A0A2P6S2F1, A0A2P6S3Q3, A0A2P6S851, A0A2P6S941, A0A2P6S9Q4, A0A2P6SAI4, A0A2P6SCF0, A0A2P6SE20, A0A2P6SE75, A0A2P6SGK9
Mixed, incl. Plant mutator transposase zinc finger, and DDE transposase sub-family: A0A2P6P812, A0A2P6PB08, A0A2P6PD28, A0A2P6PVL0, A0A2P6Q550, A0A2P6Q741, A0A2P6QAK1, A0A2P6QBX2, A0A2P6QEZ4, A0A2P6QMR8, A0A2P6QQN4, A0A2P6QR57, A0A2P6QS96, A0A2P6QYF2, A0A2P6R6H8, A0A2P6R9J9, A0A2P6R9K8, A0A2P6RD33, A0A2P6RH05, A0A2P6RU68, A0A2P6RY25, A0A2P6RZE9, A0A2P6S851, A0A2P6S9Q4, A0A2P6SAI4, A0A2P6SE20, A0A2P6SGK9
Mixed, incl. Plant mutator transposase zinc finger, and Transposase, mutator type: A0A2P6PB08, A0A2P6PD28, A0A2P6PVL0, A0A2P6Q550, A0A2P6Q741, A0A2P6QBX2, A0A2P6QEZ4, A0A2P6QMR8, A0A2P6QQN4, A0A2P6QR57, A0A2P6QS96, A0A2P6QYF2, A0A2P6R6H8, A0A2P6R9J9, A0A2P6R9K8, A0A2P6RD33, A0A2P6RH05, A0A2P6RU68, A0A2P6RY25, A0A2P6S851, A0A2P6SAI4, A0A2P6SGK9
Mixed, incl. Plant mutator transposase zinc finger, and Transposase, mutator type: A0A2P6PB08, A0A2P6PVL0, A0A2P6Q550, A0A2P6QBX2, A0A2P6QEZ4, A0A2P6QQN4, A0A2P6QR57, A0A2P6QS96, A0A2P6QYF2, A0A2P6R9K8, A0A2P6RD33, A0A2P6RH05, A0A2P6RU68, A0A2P6S851, A0A2P6SAI4
Mixed, incl. DDE transposase sub-family, and MuDR family transposase: A0A2P6PVL0, A0A2P6Q550, A0A2P6QQN4, A0A2P6QS96, A0A2P6QYF2, A0A2P6R9K8, A0A2P6RD33, A0A2P6RH05
Mixed, incl. Transposase, mutator type, and Plant mutator transposase zinc finger: A0A2P6PB08, A0A2P6QBX2, A0A2P6QR57, A0A2P6RU68, A0A2P6S851, A0A2P6SAI4
Domain of unknown function DUF659, and Endonuclease/Exonuclease/phosphatase family: A0A2P6P812, A0A2P6QAK1, A0A2P6RZE9, A0A2P6S9Q4, A0A2P6SE20
Mixed, incl. DDE transposase sub-family, and APO domain: A0A2P6P3K9, A0A2P6PF79, A0A2P6PHE8, A0A2P6PPU1, A0A2P6Q0V3, A0A2P6QAC8, A0A2P6QBQ4, A0A2P6QDG2, A0A2P6R1G4, A0A2P6S2F1, A0A2P6S3Q3, A0A2P6S941, A0A2P6SCF0, A0A2P6SE75
Mixed, incl. APO domain, and SPOC domain: A0A2P6PF79, A0A2P6Q0V3, A0A2P6QAC8, A0A2P6QBQ4, A0A2P6S2F1, A0A2P6S3Q3
Domain of unknown function DUF659, and hAT family C-terminal dimerisation region: A0A2P6P8X6, A0A2P6P8Z7, A0A2P6PBQ1, A0A2P6PC90, A0A2P6PDN8, A0A2P6PFA8, A0A2P6PIF2, A0A2P6PNL3, A0A2P6PSP7, A0A2P6PU48, A0A2P6PX26, A0A2P6PX58, A0A2P6Q1C8, A0A2P6Q3I1, A0A2P6Q9U2, A0A2P6Q9W6, A0A2P6QC17, A0A2P6QMI2, A0A2P6QNT7, A0A2P6QY19, A0A2P6QZE5, A0A2P6R3K2, A0A2P6R3P1, A0A2P6RL67, A0A2P6RMQ9, A0A2P6RMU4, A0A2P6RSL1, A0A2P6RSM5, A0A2P6RXP5, A0A2P6RZU6, A0A2P6S4P9, A0A2P6S744, A0A2P6S767, A0A2P6SFA7, A0A2P6SGB3, A0A2P6SJ11, A0A2P6SJ49
Domain of unknown function DUF659, and hAT family C-terminal dimerisation region: A0A2P6P8X6, A0A2P6PBQ1, A0A2P6PC90, A0A2P6PFA8, A0A2P6PIF2, A0A2P6PNL3, A0A2P6PSP7, A0A2P6PU48, A0A2P6PX26, A0A2P6PX58, A0A2P6Q1C8, A0A2P6Q3I1, A0A2P6Q9U2, A0A2P6Q9W6, A0A2P6QC17, A0A2P6QNT7, A0A2P6QY19, A0A2P6QZE5, A0A2P6R3P1, A0A2P6RL67, A0A2P6RMQ9, A0A2P6RSL1, A0A2P6RSM5, A0A2P6RXP5, A0A2P6RZU6, A0A2P6S4P9, A0A2P6S744, A0A2P6S767, A0A2P6SFA7, A0A2P6SGB3, A0A2P6SJ11, A0A2P6SJ49
Mixed, incl. Domain of unknown function DUF659, and Transposase-like protein DAYSLEEPER: A0A2P6P8X6, A0A2P6PBQ1, A0A2P6PC90, A0A2P6PFA8, A0A2P6PNL3, A0A2P6PU48, A0A2P6PX26, A0A2P6PX58, A0A2P6Q1C8, A0A2P6Q3I1, A0A2P6Q9U2, A0A2P6Q9W6, A0A2P6QC17, A0A2P6QNT7, A0A2P6QY19, A0A2P6QZE5, A0A2P6RL67, A0A2P6RSL1, A0A2P6RSM5, A0A2P6RXP5, A0A2P6RZU6, A0A2P6S744, A0A2P6S767, A0A2P6SFA7, A0A2P6SJ11, A0A2P6SJ49
Mixed, incl. Domain of unknown function DUF659, and Transposase-like protein DAYSLEEPER: A0A2P6PC90, A0A2P6PFA8, A0A2P6PU48, A0A2P6Q1C8, A0A2P6Q3I1, A0A2P6Q9U2, A0A2P6Q9W6, A0A2P6QC17, A0A2P6QNT7, A0A2P6QZE5, A0A2P6RL67, A0A2P6RSL1, A0A2P6RSM5, A0A2P6RXP5, A0A2P6RZU6, A0A2P6SFA7, A0A2P6SJ49
Hsp20/alpha crystallin family, and ClpA/B family: A0A2P6P2Z8, A0A2P6P331, A0A2P6P8D5, A0A2P6PA22, A0A2P6PD36, A0A2P6PVT3, A0A2P6PY91, A0A2P6Q1D9, A0A2P6Q1E3, A0A2P6Q1G4, A0A2P6Q2T9, A0A2P6QBP0, A0A2P6QJD1, A0A2P6QJD6, A0A2P6R0W9, A0A2P6RG57, A0A2P6RW60, A0A2P6RZ03, A0A2P6SI42, A0A2P6SKD2, A0A2P6SKV7, A0A2P6SMD2, A0A2P6SPG3
Transposase-like protein DAYSLEEPER: A0A2P6PU48, A0A2P6Q1C8, A0A2P6Q3I1, A0A2P6Q9W6, A0A2P6QZE5
Mixed, incl. Transposase, mutator type, and BED zinc finger: A0A2P6Q9U2, A0A2P6RSL1, A0A2P6RSM5, A0A2P6RZU6, A0A2P6SFA7, A0A2P6SJ49
Hsp20/alpha crystallin family, and ClpA/B family: A0A2P6P2Z8, A0A2P6P331, A0A2P6P8D5, A0A2P6PA22, A0A2P6Q1D9, A0A2P6Q1E3, A0A2P6Q1G4, A0A2P6Q2T9, A0A2P6QBP0, A0A2P6QJD1, A0A2P6QJD6, A0A2P6R0W9, A0A2P6RW60, A0A2P6SKD2, A0A2P6SMD2, A0A2P6SPG3
Domain of unknown function DUF659, and hAT family C-terminal dimerisation region: A0A2P6P8X6, A0A2P6PX26, A0A2P6PX58, A0A2P6S744, A0A2P6S767
ClpA/B family, and Heat shock protein 21-like: A0A2P6P2Z8, A0A2P6P331, A0A2P6PA22, A0A2P6Q1D9, A0A2P6Q1E3, A0A2P6Q1G4, A0A2P6RW60, A0A2P6SKD2, A0A2P6SMD2, A0A2P6SPG3
Transposase, mutator type, and Domain of unknown function DUF659: A0A2P6P8Z7, A0A2P6PDN8, A0A2P6QMI2, A0A2P6R3K2, A0A2P6RMU4
Heat shock protein 21-like, and ClpA/B family: A0A2P6P331, A0A2P6PA22, A0A2P6Q1G4, A0A2P6RW60, A0A2P6SPG3
MULE transposase domain, and Zinc finger, BED-type: A0A2P6P1H4, A0A2P6P7G0, A0A2P6P9M4, A0A2P6PCK3, A0A2P6PCQ8, A0A2P6PGS2, A0A2P6PH56, A0A2P6PJP7, A0A2P6PLC7, A0A2P6PQ28, A0A2P6PSC3, A0A2P6PVI7, A0A2P6Q222, A0A2P6Q554, A0A2P6Q7C3, A0A2P6QC95, A0A2P6QD74, A0A2P6QNS9, A0A2P6QP04, A0A2P6QYY6, A0A2P6QZM4, A0A2P6R017, A0A2P6R597, A0A2P6R5T1, A0A2P6R7Z1, A0A2P6RHW6, A0A2P6RIM0, A0A2P6RIP0, A0A2P6RIR2, A0A2P6RKV9, A0A2P6RL45, A0A2P6RM48, A0A2P6RRH6, A0A2P6RVZ5, A0A2P6RZZ8, A0A2P6S0Q3, A0A2P6S0S3, A0A2P6S1E2, A0A2P6S4W6, A0A2P6S644, A0A2P6SCF9, A0A2P6SK65, A0A2P6SKN4, A0A2P6SNR0
